Secondary metabolism > phenolics > flavonoid biosynthesis > polyketide/acetate pathway > acetyl-CoA carboxylase (ACC)
Digitaria exilis, MapMan bin assignment (PLAZA 5.0)

Identifier: 9.2.2.1.4
Parent bin: Secondary metabolism > phenolics > flavonoid biosynthesis > polyketide/acetate pathway

Genes assigned to this bin (4):
Dexi7A01G0001840 Dexi7B01G0002580 Dexi9A01G0025170 Dexi9B01G0024570
